Multi-process regulation > ROP-GTPase regulatory system > guanine nucleotide dissociation inhibitor (RopGDI)
Oryza sativa Japonica Group, MapMan bin assignment (MapMan store resource 541)

Identifier: 27.5.4
Parent bin: Multi-process regulation > ROP-GTPase regulatory system

Genes assigned to this bin (3):
- LOC4340881 (rho GDP-dissociation inhibitor 1)
- LOC4324324 (rho GDP-dissociation inhibitor 1)
- LOC4330540 (rho GDP-dissociation inhibitor 1)
